L-arginine degradation via AST pathway in Paraburkholderia bannensis

Class: Amino-acid degradation. Proteins placed by automatic annotation (unreviewed entries).

Sub-pathway: L-glutamate and succinate from L-arginine
Step 2 of 5: N-succinylarginine dihydrolase (EC 3.5.3.23). Genes: astB (F4827_004379, A0A7W9WSQ0)
  N(2)-succinyl-L-arginine + 2 H2O + 2 H(+) = N(2)-succinyl-L-ornithine + 2 NH4(+) + CO2 [RHEA:19533]
Step 4 of 5: succinylglutamate-semialdehyde dehydrogenase (EC 1.2.1.71). Genes: astD (F4827_004378, A0A7W9WUC4)
  N-succinyl-L-glutamate 5-semialdehyde + NAD(+) + H2O = N-succinyl-L-glutamate + NADH + 2 H(+) [RHEA:10812]
Step 5 of 5: succinylglutamate desuccinylase (EC 3.5.1.96). Genes: astE (F4827_004380, A0A7W9TZZ1)
  N-succinyl-L-glutamate + H2O = L-glutamate + succinate [RHEA:15169]
